Organism: Pseudocercospora fijiensis CIRAD86. Proteins placed by automatic annotation (unreviewed entries).

Member: purine-nucleoside phosphorylase (EC 2.4.2.1). Genes: MYCFIDRAFT_64824 (M2YXA9)
  a purine D-ribonucleoside + phosphate = a purine nucleobase + alpha-D-ribose 1-phosphate [RHEA:19805]

Pathway: purine nucleoside salvage (purine metabolism) in Pseudocercospora fijiensis CIRAD86.
